Other glycan degradation - Ruminococcus bicirculans (ex Wegman et al. 2014)
KEGG pathway rus00511
Organism: Ruminococcus bicirculans (ex Wegman et al. 2014) (Prokaryotes > Bacteria > Clostridia > Ruminococcus)
Projected from a reference pathway through KEGG orthologs, so not all of it need apply to this organism.
Only part of this genome's gene assignments is listed here.
Class: Metabolism > Glycan biosynthesis and metabolism

## Genes
* lacZ (RBI_I00320): Beta-galactosidase (Glycoside Hydrolase Family 2 protein) [K01190; EC 3.2.1.23]
* lacZ (RBI_I01317): beta-galactosidase [K01190; EC 3.2.1.23]
* bmnA (RBI_I00703): Glycoside Hydrolase Family 2 protein (probable beta-mannosidase) [K01192; EC 3.2.1.25]
* RBI_I01905: Glycoside Hydrolase Family 95 protein [K15923; EC 3.2.1.51]
